S phase

Organism: Physcomitrella patens
Source: Plant Reactome R-PPA-9675781; GO: mitotic S phase (GO:0000084)

Inferred computationally, by protein orthology, from the curated rice pathway; names of forms and residue numbers follow that pathway's proteins.

Part of: Mitosis
Contains the pathways:
- Synthesis of DNA

Members (sub-pathways included) (28): LOC112272748, LOC112273504, LOC112273523, LOC112275181, LOC112275547, LOC112275783, LOC112276967, LOC112277445, LOC112278338, LOC112278383, LOC112279378, LOC112279428, LOC112280908, LOC112284631, LOC112286868, LOC112287200, LOC112288732, LOC112288818, LOC112289285, LOC112290025, LOC112290299, LOC112290811, LOC112291289, LOC112293544, LOC112293756, LOC112293771, LOC112294185, Pp3c4_11630